One subsystem of AGORA2 Paenibacillus senegalimassiliensis CCUG 69869, a genome-scale metabolic model of Paenibacillus senegalimassiliensis CCUG 69869, version 2.01: 13 reactions and 8 genes.
Reactions are grouped by the subsystem they have in other AGORA2 strains.

- ATP + Cobinamide + H+ <=> Adenosyl cobinamide + triphosphate(5-) in the cytoplasm. Cobinamide adenyltransferase (EC 2.5.1.17), encoded by BN3279_RS13695. MetaNetX MNXR81868.
- Adenosyl cobinamide + ATP => Adenosyl cobinamide phosphate + ADP + H+ in the cytoplasm. Adenosyl cobinamide kinase (EC 2.7.1.156), encoded by BN3279_RS13185. MetaNetX MNXR81559.
- Adenosyl cobinamide phosphate + GTP + H+ => Adenosine-GDP-cobinamide + Diphosphate in the cytoplasm. Adenosyl cobinamide phosphate guanyltransferase (EC 2.7.1.156), encoded by BN3279_RS13185. MetaNetX MNXR356.
- Adenosine-GDP-cobinamide + N1-(alpha-D-ribosyl)-5,6-dimethylbenzimidazole => Adenosylcobalamin + GMP + H+ in the cytoplasm. Adenosylcobalamin 5-phosphate synthase (EC 3.1.3.73), encoded by BN3279_RS13190. MetaNetX MNXR81563.
- ATP + Cob(I)alamin + H+ <=> Adenosylcobalamin + triphosphate(5-) in the cytoplasm. cob(I)alamin adenosyltransferase (EC 2.5.1.17), encoded by BN3279_RS13695. MetaNetX MNXR81874.
- Adenosyl cobinamide + GTP => Adenosyl cobinamide phosphate + GDP + H+ in the cytoplasm. Adenosyl cobinamide kinase (GTP) (EC 2.7.1.156), encoded by BN3279_RS13185. MetaNetX MNXR85460.
- ATP + Cob(I)yrinate a,c diamide + H+ => Adenosyl cobyrinate diamide + triphosphate(5-) in the cytoplasm. cob(I)yrinic acid a,c-diamide adenosyltransferase (EC 2.5.1.17), encoded by BN3279_RS13695. MetaNetX MNXR82082.
- Adenosyl cobyrinate diamide + 4 ATP + 4 L-glutamine + 4 H2O => adenosyl-cobyric acid + 4 ADP + 4 L-glutamate + 4 H+ + 4 phosphate in the cytoplasm. adenosylcobyric acid synthase (glutamine-hydrolysing) (EC 6.3.5.10), encoded by BN3279_RS13195. MetaNetX MNXR81554.
- N1-(5-Phospho-alpha-D-ribosyl)-5,6-dimethylbenzimidazole + H2O => phosphate + N1-(alpha-D-ribosyl)-5,6-dimethylbenzimidazole in the cytoplasm. alpha-ribazole 5-phosphate phosphatase (EC 3.1.3.-), encoded by BN3279_RS13145. MetaNetX MNXR4671.
- H+ + L-Threonine O-3-phosphate => D-1-Aminopropan-2-ol O-phosphate + CO2 in the cytoplasm. threonine-phosphate decarboxylase (EC 4.1.1.81), encoded by BN3279_RS13130. MetaNetX MNXR5061.
- S-Adenosyl-L-methionine + Uroporphyrinogen III <=> S-Adenosyl-L-homocysteine + H+ + Precorrin 1 in the cytoplasm. S adenosyl L methionine uroporphyrinogen III C methyltransferase, encoded by BN3279_RS05630. MetaNetX MNXR5475.
- S-Adenosyl-L-methionine + Precorrin 1 <=> S-Adenosyl-L-homocysteine + dihydrosirohydrochlorin in the cytoplasm. S adenosyl L methionine precorrin 1 C methyltransferase, encoded by BN3279_RS05630. MetaNetX MNXR6043.
- dihydrosirohydrochlorin + NAD+ => H+ + NADH + sirohydrochlorin in the cytoplasm. sirohydrochlorin dehydrogenase (NAD) (EC 1.3.1.76, 2.1.1.107), encoded by BN3279_RS05620. MetaNetX MNXR69898.

Subsystem: Vitamin B12 metabolism